Cyanoamino acid metabolism - Pedobacter roseus
KEGG pathway proe00460
Organism: Pedobacter roseus (Prokaryotes > Bacteria > Bacteroidota > Pedobacter)
Genes are placed on KEGG's reference pathway by orthology. The organism may not use every step.
Class: Metabolism > Metabolism of other amino acids

Reactions
  L-Asparagine => L-Aspartate. L-Asparagine + H2O <=> L-Aspartate + Ammonia (R00485, EC 3.5.1.1). Catalysed by L-asparaginase: H9L23_26025; L-asparaginase / beta-aspartyl-peptidase: H9L23_16840, H9L23_21610.
  3-Cyano-L-alanine => gamma-Glutamyl-beta-cyanoalanine. 3-Cyano-L-alanine + L-Glutamate <=> gamma-Glutamyl-beta-cyanoalanine + H2O (R03970, EC 2.3.2.2). Catalysed by gamma-glutamyltranspeptidase / glutathione hydrolase: ggt (H9L23_18885).
  3-Aminopropiononitrile => gamma-Glutamyl-beta-aminopropiononitrile. 3-Aminopropiononitrile + L-Glutamate <=> gamma-Glutamyl-beta-aminopropiononitrile + H2O (R03971, EC 2.3.2.2). Catalysed by gamma-glutamyltranspeptidase / glutathione hydrolase: ggt.
  Dhurrin => (S)-4-Hydroxymandelonitrile. Dhurrin + H2O <=> (S)-4-Hydroxymandelonitrile + beta-D-Glucose (R10035, EC 3.2.1.21). Catalysed by beta-glucosidase: H9L23_12315, H9L23_16460, bglX (H9L23_16590), H9L23_16885, H9L23_06580; beta-glucosidase: H9L23_17725.
  Glycine <=> L-Serine. 5,10-Methylenetetrahydrofolate + Glycine + H2O <=> Tetrahydrofolate + L-Serine (R00945, EC 2.1.2.1). Catalysed by glycine hydroxymethyltransferase: H9L23_20395.
  Prunasin => Mandelonitrile. Prunasin + H2O <=> Mandelonitrile + D-Glucose (R02558, EC 3.2.1.21). Catalysed by beta-glucosidase: H9L23_12315, H9L23_16460, bglX, H9L23_16885, H9L23_06580; beta-glucosidase: H9L23_17725.
  Amygdalin => Prunasin. Prunasin + D-Glucose <=> Amygdalin + H2O (R02985, EC 3.2.1.21). Catalysed by beta-glucosidase: H9L23_12315, H9L23_16460, bglX, H9L23_16885, H9L23_06580; beta-glucosidase: H9L23_17725.
  Lotaustralin => (2R)-2-Hydroxy-2-methylbutanenitrile. Lotaustralin + H2O <=> (2R)-2-Hydroxy-2-methylbutanenitrile + beta-D-Glucose (R10039, EC 3.2.1.21). Catalysed by beta-glucosidase: H9L23_12315, H9L23_16460, bglX, H9L23_16885, H9L23_06580; beta-glucosidase: H9L23_17725.
  Linamarin => Acetone cyanohydrin. Linamarin + H2O <=> Acetone cyanohydrin + beta-D-Glucose (R10040, EC 3.2.1.21). Catalysed by beta-glucosidase: H9L23_12315, H9L23_16460, bglX, H9L23_16885, H9L23_06580; beta-glucosidase: H9L23_17725.
